Pathway: Arginine biosynthesis - Acetobacter orientalis
KEGG pathway aot00220
Organism: Acetobacter orientalis (Prokaryotes > Bacteria > Alphaproteobacteria > Acetobacter)
Projected from a reference pathway through KEGG orthologs, so not all of it need apply to this organism.
Class: Metabolism > Amino acid metabolism

## Ornithine biosynthesis, glutamate => ornithine (module M00028, complete in this genome)
1. L-Glutamate => N-Acetyl-L-glutamate. Acetyl-CoA + L-Glutamate <=> CoA + N-Acetyl-L-glutamate (R00259, EC 2.3.1.1). Catalysed by glutamate N-acetyltransferase / amino-acid N-acetyltransferase: AcetOri_orf02956.
2. N-Acetyl-L-glutamate => N-Acetyl-L-glutamate 5-phosphate. ATP + N-Acetyl-L-glutamate <=> ADP + N-Acetyl-L-glutamate 5-phosphate (R02649, EC 2.7.2.8). Catalysed by acetylglutamate kinase: AcetOri_orf01712.
3. N-Acetyl-L-glutamate 5-phosphate => N-Acetyl-L-glutamate 5-semialdehyde. N-Acetyl-L-glutamate 5-semialdehyde + Orthophosphate + NADP+ <=> N-Acetyl-L-glutamate 5-phosphate + NADPH + H+ (R03443, EC 1.2.1.38). Catalysed by N-acetyl-gamma-glutamyl-phosphate reductase: AcetOri_orf03592.
4. N-Acetyl-L-glutamate 5-semialdehyde => N-Acetylornithine. N-Acetylornithine + 2-Oxoglutarate <=> N-Acetyl-L-glutamate 5-semialdehyde + L-Glutamate (R02283, EC 2.6.1.11). Catalysed by acetylornithine/N-succinyldiaminopimelate aminotransferase: AcetOri_orf01588.
5. N-Acetylornithine => L-Ornithine. N-Acetylornithine + H2O <=> Acetate + L-Ornithine (R00669, EC 3.5.1.16). Catalysed by acetylornithine deacetylase: AcetOri_orf02485. Alternatively: N-Acetylornithine + L-Glutamate <=> L-Ornithine + N-Acetyl-L-glutamate (R02282, EC 2.3.1.35). Catalysed by glutamate N-acetyltransferase / amino-acid N-acetyltransferase: AcetOri_orf02956.

## Arginine biosynthesis, ornithine => arginine (module M00844, complete in this genome)
1. Carbamoyl phosphate + L-Ornithine => L-Citrulline. Carbamoyl phosphate + L-Ornithine <=> Orthophosphate + L-Citrulline (R01398, EC 2.1.3.3). Catalysed by ornithine carbamoyltransferase: AcetOri_orf01590.
2. L-Citrulline + L-Aspartate => N-(L-Arginino)succinate. ATP + L-Citrulline + L-Aspartate <=> AMP + Diphosphate + N-(L-Arginino)succinate (R01954, EC 6.3.4.5). Catalysed by argininosuccinate synthase: AcetOri_orf00719.
3. N-(L-Arginino)succinate => L-Arginine + Fumarate. N-(L-Arginino)succinate <=> Fumarate + L-Arginine (R01086, EC 4.3.2.1). Catalysed by argininosuccinate lyase: AcetOri_orf04866.

## Ornithine-ammonia cycle (module M00978, partly present)
1. Ammonia => L-Glutamine. ATP + L-Glutamate + Ammonia <=> ADP + Orthophosphate + L-Glutamine (R00253, EC 6.3.1.2). Catalysed by glutamine synthetase: AcetOri_orf01818.
2. L-Glutamine => Carbamoyl phosphate. 2 ATP + L-Glutamine + HCO3- + H2O <=> 2 ADP + Orthophosphate + L-Glutamate + Carbamoyl phosphate (R00575, EC 6.3.5.5). Catalysed by carbamoyl-phosphate synthase large subunit: AcetOri_orf00790; carbamoyl-phosphate synthase small subunit: AcetOri_orf00787.
3. Carbamoyl phosphate => L-Citrulline. Reaction R01398 (AcetOri_orf01590), as in step 1 of module M00844.
4. L-Citrulline => N-(L-Arginino)succinate. Reaction R01954 (AcetOri_orf00719), as in step 2 of module M00844.
5. N-(L-Arginino)succinate => L-Arginine. Reaction R01086 (AcetOri_orf04866), as in step 3 of module M00844.
6. L-Arginine => CO2 + Ammonia. Reaction R13308. No gene is listed for this step.

## Further reactions
* N-Acetyl-L-citrulline => L-Citrulline. N-Acetyl-L-citrulline + H2O <=> Acetate + L-Citrulline (R09107, EC 3.5.1.16). Catalysed by acetylornithine deacetylase: AcetOri_orf02485.
* L-Arginine => L-Ornithine + Urea. L-Arginine + H2O <=> L-Ornithine + Urea (R00551, EC 3.5.3.1). Catalysed by arginase: AcetOri_orf04806.
* L-Glutamine => Ammonia. L-Glutamine + H2O <=> L-Glutamate + Ammonia (R00256, EC 3.5.1.2, 6.3.5.5). Catalysed by carbamoyl-phosphate synthase large subunit: AcetOri_orf00790; carbamoyl-phosphate synthase small subunit: AcetOri_orf00787; phosphoribosylformylglycinamidine synthase subunit PurQ / glutaminase: AcetOri_orf00428.
* Urea <=> Urea-1-carboxylate. ATP + Urea + HCO3- <=> ADP + Orthophosphate + Urea-1-carboxylate (R00774, EC 6.3.4.6). Catalysed by urea/guanidine carboxylase: AcetOri_orf04249.
* Urea-1-carboxylate => CO2. Urea-1-carboxylate + H2O <=> 2 CO2 + 2 Ammonia (R00005, EC 3.5.1.54). Catalysed by allophanate hydrolase: AcetOri_orf04250.
* Urea => Ammonia + HCO3-. Urea + 2 H2O <=> HCO3- + 2 Ammonia (R13420, EC 3.5.1.5). Catalysed by urease subunit alpha: AcetOri_orf00952; urease subunit beta: AcetOri_orf00954; urease subunit gamma: AcetOri_orf00955.
* 2-Oxoglutarate => L-Glutamate. L-Aspartate + 2-Oxoglutarate <=> Oxaloacetate + L-Glutamate (R00355, EC 2.6.1.1). Catalysed by aspartate aminotransferase: AcetOri_orf04558, AcetOri_orf04562.

## Compounds on the reference map, across all species
CO2; Ammonia; L-Glutamate; 2-Oxoglutarate; L-Aspartate; L-Arginine; L-Glutamine; L-Ornithine; Urea; Fumarate; Carbamoyl phosphate; L-Citrulline; N-Acetylornithine; N-Acetyl-L-glutamate; Urea-1-carboxylate; N-Acetyl-L-glutamate 5-semialdehyde; N-(L-Arginino)succinate; N-Acetyl-L-glutamate 5-phosphate; N-Acetyl-L-citrulline; LysW-L-glutamate; LysW-L-glutamyl 5-phosphate; LysW-L-glutamate 5-semialdehyde; LysW-L-ornithine

## Modules complete in this genome
* Ornithine biosynthesis, glutamate => ornithine (M00028)
* Arginine biosynthesis, ornithine => arginine (M00844)

## Related pathways
* Citrate cycle (TCA cycle); Pyrimidine metabolism; Alanine, aspartate and glutamate metabolism; Arginine and proline metabolism; D-Amino acid metabolism; Nitrogen metabolism
